A KEGG organism pathway
Organism: Daphnia magna (water flea) (Eukaryotes > Animals > other Arthropods > Crustaceans)
The steps and any description are KEGG's general ones. This genome's genes are matched to them by orthology.

Interactions and regulation (reference wiring, genes placed by orthology)
Hcf induces expression of 116919432 [MMACHC].
116917307 [MMAB] activates Cob(II)alamin by binding.
Cobamide coenzyme activates 116930950 [MUT].
Cobamide coenzyme binds 116932088 [MMAA].
116932088 [MMAA] binds 116930950 [MUT].
Hydroxocobalamin/Cyanocobalamin/Methylcobalamin activates 116919432 [MMACHC] by binding.
Cob(II)alamin binds 116919812 [MMADHC].
Cob(II)alamin activates 116919812 [MMADHC] by binding.
116919812 [MMADHC] changes state to Cob(II)alamin.
[Methionine synthase]-cob(II)alamin activates 116922820 [MTRR] by binding.

Genes
116921348: probable lysosomal cobalamin transporter [K14617]
116929436: lysosomal cobalamin transporter ABCD4 [K05678; EC 7.6.2.8]
(ALD),: member 2 [EC:7.6.2.4]
116919432: cyanocobalamin reductase / alkylcobalamin dealkylase [K14618; EC 1.16.1.6, 2.5.1.151]
116919812: cobalamin trafficking protein CblD [K26006]
116917307: corrinoid adenosyltransferase [K00798; EC 2.5.1.17]
116932088: methylmalonic aciduria type [K07588; EC 3.6.5.-]
116930950: methylmalonyl-CoA mutase, mitochondrial [K01847; EC 5.4.99.2]
116922820: methionine synthase reductase [K00597; EC 1.16.1.8]
116934370: methionine synthase isoform X1 [K00548; EC 2.1.1.13]
Hcf (116930214): host cell factor 1 isoform X1 [K14966]
116918315: uncharacterized protein LOC116918315 isoform X1 [K23211]

This pathway is Cobalamin transport and metabolism - Daphnia magna (water flea).
KEGG pathway dmk04980
Class: Organismal Systems > Digestive system
